MapMan bin: Protein modification > protein folding > peptidyl-prolyl isomerase (Parvulin)
Species: Chara braunii
Database: MapMan bin assignment (PLAZA 5.0)
Identifier: 18.13.4
Parent bin: Protein modification > protein folding

Genes assigned to this bin (3):
- CBR_g30502
- CBR_g552
- CBR_g54969
